Fatty acid biosynthesis - Xenia sp. Carnegie-2017 (soft corals)
KEGG pathway xen00061
Organism: Xenia sp. Carnegie-2017 (soft corals) (Eukaryotes > Animals > other Eumetazoa > Cnidarians)
The steps and any description are KEGG's general ones. This genome's genes are matched to them by orthology.
Only part of this genome's gene assignments is listed here.
Class: Metabolism > Lipid metabolism

Fatty acid biosynthesis, initiation (module M00082, partly present):
1. Acetyl-CoA <=> Malonyl-CoA. ATP + Acetyl-CoA + HCO3- <=> ADP + Orthophosphate + Malonyl-CoA (R00742, EC 6.4.1.2). Catalysed by acetyl-CoA carboxylase / biotin carboxylase 1: 124438144.
2. Malonyl-CoA => Malonyl-[acyl-carrier protein]. Malonyl-CoA + Acyl-carrier protein <=> CoA + Malonyl-[acyl-carrier protein] (R01626, EC 2.3.1.39). Catalysed by [acyl-carrier-protein] S-malonyltransferase: 124437653.
3. From the substrate of step 1: Acetyl-CoA => Acetyl-[acyl-carrier protein]. Reaction R01624.
4. Acetyl-[acyl-carrier protein] + Malonyl-[acyl-carrier protein] => Acetoacetyl-[acp]. Acetyl-[acyl-carrier protein] + Malonyl-[acyl-carrier protein] <=> Acetoacetyl-[acp] + CO2 + Acyl-carrier protein (R04355, EC 2.3.1.179). Catalysed by 3-oxoacyl-[acyl-carrier-protein] synthase II: 124440249.

Further reactions:
- But-2-enoyl-[acyl-carrier protein] <=> Butyryl-[acp]. Butyryl-[acp] + NADP+ <=> But-2-enoyl-[acyl-carrier protein] + NADPH + H+ (R04430, EC 1.3.1.-). Catalysed by mitochondrial enoyl-[acyl-carrier protein] reductase / trans-2-enoyl-CoA reductase: 124435138.
- Butyryl-[acp] + Malonyl-[acyl-carrier protein] => 3-Oxohexanoyl-[acp]. Butyryl-[acp] + Malonyl-[acyl-carrier protein] <=> 3-Oxohexanoyl-[acp] + CO2 + Acyl-carrier protein (R04952, EC 2.3.1.179). Catalysed by 3-oxoacyl-[acyl-carrier-protein] synthase II: 124440249.
- trans-Hex-2-enoyl-[acp] <=> Hexanoyl-[acp]. Hexanoyl-[acp] + NADP+ <=> trans-Hex-2-enoyl-[acp] + NADPH + H+ (R04956, EC 1.3.1.-). Catalysed by mitochondrial enoyl-[acyl-carrier protein] reductase / trans-2-enoyl-CoA reductase: 124435138.
- Hexanoyl-[acp] + Malonyl-[acyl-carrier protein] => 3-Oxooctanoyl-[acp]. Hexanoyl-[acp] + Malonyl-[acyl-carrier protein] <=> 3-Oxooctanoyl-[acp] + CO2 + Acyl-carrier protein (R04957, EC 2.3.1.179). Catalysed by 3-oxoacyl-[acyl-carrier-protein] synthase II: 124440249.
- trans-Oct-2-enoyl-[acp] <=> Octanoyl-[acp]. Octanoyl-[acp] + NADP+ <=> trans-Oct-2-enoyl-[acp] + NADPH + H+ (R04959, EC 1.3.1.-). Catalysed by mitochondrial enoyl-[acyl-carrier protein] reductase / trans-2-enoyl-CoA reductase: 124435138.
- Octanoyl-[acp] + Malonyl-[acyl-carrier protein] => 3-Oxodecanoyl-[acp]. Octanoyl-[acp] + Malonyl-[acyl-carrier protein] <=> 3-Oxodecanoyl-[acp] + CO2 + Acyl-carrier protein (R04960, EC 2.3.1.179). Catalysed by 3-oxoacyl-[acyl-carrier-protein] synthase II: 124440249.
- trans-Dec-2-enoyl-[acp] <=> Decanoyl-[acp]. Decanoyl-[acp] + NADP+ <=> trans-Dec-2-enoyl-[acp] + NADPH + H+ (R04962, EC 1.3.1.-). Catalysed by mitochondrial enoyl-[acyl-carrier protein] reductase / trans-2-enoyl-CoA reductase: 124435138.
- Decanoyl-[acp] + Malonyl-[acyl-carrier protein] => 3-Oxododecanoyl-[acp]. Decanoyl-[acp] + Malonyl-[acyl-carrier protein] <=> 3-Oxododecanoyl-[acp] + CO2 + Acyl-carrier protein (R04963, EC 2.3.1.179). Catalysed by 3-oxoacyl-[acyl-carrier-protein] synthase II: 124440249.
- trans-Dodec-2-enoyl-[acp] <=> Dodecanoyl-[acyl-carrier protein]. Dodecanoyl-[acyl-carrier protein] + NADP+ <=> trans-Dodec-2-enoyl-[acp] + NADPH + H+ (R04725, EC 1.3.1.-). Catalysed by mitochondrial enoyl-[acyl-carrier protein] reductase / trans-2-enoyl-CoA reductase: 124435138.
- Dodecanoyl-[acyl-carrier protein] + Malonyl-[acyl-carrier protein] => 3-Oxotetradecanoyl-[acp]. Dodecanoyl-[acyl-carrier protein] + Malonyl-[acyl-carrier protein] <=> 3-Oxotetradecanoyl-[acp] + CO2 + Acyl-carrier protein (R04726, EC 2.3.1.179). Catalysed by 3-oxoacyl-[acyl-carrier-protein] synthase II: 124440249.
- trans-Tetradec-2-enoyl-[acp] <=> Tetradecanoyl-[acp]. Tetradecanoyl-[acp] + NADP+ <=> trans-Tetradec-2-enoyl-[acp] + NADPH + H+ (R04967, EC 1.3.1.-). Catalysed by mitochondrial enoyl-[acyl-carrier protein] reductase / trans-2-enoyl-CoA reductase: 124435138.
- Tetradecanoyl-[acp] + Malonyl-[acyl-carrier protein] => 3-Oxohexadecanoyl-[acp]. Tetradecanoyl-[acp] + Malonyl-[acyl-carrier protein] <=> 3-Oxohexadecanoyl-[acp] + CO2 + Acyl-carrier protein (R04968, EC 2.3.1.179). Catalysed by 3-oxoacyl-[acyl-carrier-protein] synthase II: 124440249.
- trans-Hexadec-2-enoyl-[acp] <=> Hexadecanoyl-[acp]. Hexadecanoyl-[acp] + NADP+ <=> trans-Hexadec-2-enoyl-[acp] + NADPH + H+ (R04970, EC 1.3.1.-). Catalysed by mitochondrial enoyl-[acyl-carrier protein] reductase / trans-2-enoyl-CoA reductase: 124435138.
- Hexadecanoic acid => Palmitoyl-CoA. ATP + Hexadecanoic acid + CoA <=> AMP + Palmitoyl-CoA + Diphosphate (R01280, EC 6.2.1.3). Catalysed by long-chain-fatty-acid---CoA ligase: 124433334, 124447764; long-chain-fatty-acid---CoA ligase: 124450677.
- Acyl-[acyl-carrier protein] + Malonyl-[acyl-carrier protein] => 3-Oxoacyl-[acyl-carrier protein]. Acyl-[acyl-carrier protein] + Malonyl-[acyl-carrier protein] <=> 3-Oxoacyl-[acyl-carrier protein] + CO2 + Acyl-carrier protein (R02768, EC 2.3.1.179). Catalysed by 3-oxoacyl-[acyl-carrier-protein] synthase II: 124440249.
- trans-2,3-Dehydroacyl-[acyl-carrier protein] <=> Acyl-[acyl-carrier protein]. Acyl-[acyl-carrier protein] + NADP+ <=> trans-2,3-Dehydroacyl-[acyl-carrier protein] + NADPH + H+ (R01404, EC 1.3.1.-). Catalysed by mitochondrial enoyl-[acyl-carrier protein] reductase / trans-2-enoyl-CoA reductase: 124435138.
- Hexadecanoyl-[acp] + Malonyl-[acyl-carrier protein] => 3-Oxostearoyl-[acp]. Hexadecanoyl-[acp] + Malonyl-[acyl-carrier protein] <=> 3-Oxostearoyl-[acp] + Acyl-carrier protein + CO2 (R07762, EC 2.3.1.179). Catalysed by 3-oxoacyl-[acyl-carrier-protein] synthase II: 124440249.
- Long-chain fatty acid => Long-chain acyl-CoA. ATP + Long-chain fatty acid + CoA <=> AMP + Diphosphate + Long-chain acyl-CoA (R00390, EC 6.2.1.3). Catalysed by long-chain-fatty-acid---CoA ligase: 124433334, 124447764; long-chain-fatty-acid---CoA ligase: 124450677.

Other genes on the map:
- 124439891: estradiol 17-beta-dehydrogenase 8-like [K13370; EC 1.1.1.62, 1.1.1.239]

Modules complete in this genome:
- beta-Oxidation, acyl-CoA synthesis (M00086)
